LOC103847359 targets
Brassica rapa, PlantRegMap

Genes with the motif in their promoter (481):
LOC103862895, LOC103859846, LOC103840235, LOC103865028, LOC103847298, LOC103867907, LOC103849798, LOC103856219, TRNAA-AGC, LOC103858395, LOC103829078, LOC103837212, LOC103836757, LOC103874104, LOC103833685, LOC103868603, LOC103857778, LOC103828793, LOC103854541, LOC103855389, LOC103867220, LOC103860058, LOC103831349, LOC103858806, LOC103866735,
LOC103845825, LOC103870414, LOC103866754, LOC103849174, LOC103851385, LOC103834778, LOC103854707, LOC103830874, LOC103832292, LOC103844888, LOC103850640, LOC103865866, LOC103846649, LOC103865821, LOC103870546, LOC103836548, LOC103870681, LOC103860656, LOC103844205, LOC103835774, LOC103872072, LOC103857387, LOC103840127, LOC103874932, LOC103847314,
LOC103833711, LOC103855288, LOC103856767, LOC103844546, LOC103865679, LOC103870448, LOC103837851, LOC103830712, LOC103837199, LOC103836161, LOC103862062, LOC103844296, LOC103862017, LOC103843174, LOC103875366, LOC103873414, LOC103829972, LOC103845619, LOC103838801, LOC103868898, LOC103839853, LOC103855193, LOC103866691, LOC103856753, LOC103831593,
LOC103831559, LOC103867053, LOC103828715, LOC103844307, LOC103843575, LOC103866941, LOC103845142, LOC103868835, LOC103843401, LOC103866398, LOC103872252, LOC103865627, LOC103855606, LOC103848936, LOC103837269, LOC103851386, LOC103832202, LOC103853435, LOC103828963, LOC103852841, LOC103861184, LOC103827544, LOC103839053, LOC103867307, LOC103843941,
LOC103851816, LOC103866098, LOC103844355, LOC103866919, LOC103845694, LOC103830891, LOC103870202, TRNAR-UCG, LOC103871360, LOC103866363, LOC103874882, LOC103833165, LOC103834640, LOC103829749, LOC103843989, LOC103827798, LOC103864307, LOC103838507, LOC103856741, LOC103828050, LOC103827938, LOC103830959, LOC103834651, LOC103830356, LOC103853709,
LOC103846523, LOC103864577, LOC103856752, LOC103866497, LOC103841337, LOC103832460, LOC103856790, LOC103861613, LOC103851059, LOC103834334, LOC103857835, LOC103864017, LOC103853311, LOC103831107, LOC103863903, LOC103860567, LOC103846201, LOC103844457, LOC103865044, LOC103857683, LOC103827706, LOC103865280, LOC103872479, LOC103870005, LOC103864538,
LOC103854197, LOC103838356, LOC103858721, LOC103832288, LOC103865772, LOC103835412, LOC103874847, LOC103860573, LOC103847091, LOC103858440, LOC103838887, LOC103869148, LOC103833475, LOC103832411, LOC103842512, LOC103851135, LOC103859031, TRNAN-GUU, LOC103872271, LOC103867575, LOC103827521, LOC103840272, LOC103854373, LOC103861729, LOC103839583,
LOC103855020, LOC103867031, LOC103863753, LOC103853033, LOC103836826, LOC103841740, LOC103831371, LOC103865418, LOC103839733, LOC103857833, LOC103872428, LOC103875105, LOC103866737, LOC103827928, LOC103830772, LOC103846524, LOC103856970, LOC103839218, LOC103872025, LOC103832834, LOC103872787, LOC103870413, LOC103870144, LOC103870930, LOC103862418,
LOC103835317, LOC103844164, LOC103867738, LOC103838211, LOC103843269, LOC103874546, LOC103827980, LOC103853223, LOC103861086, LOC103861637, LOC103843810, LOC103841381, LOC103867533, LOC103866146, LOC103870917, LOC103871792, LOC103866391, LOC103837759, LOC103839181, LOC103871822, LOC103840480, LOC103869954, LOC103852244, LOC103831585, LOC103870536,
LOC103838786, LOC103873822, LOC103861926, LOC103868077, LOC103858685, LOC103874046, LOC103868432, LOC103859280, LOC103856888, LOC103837014, LOC103847268, LOC103872836, LOC103871395, LOC103860456, LOC103853608, LOC103844950, LOC103851901, LOC103857344, LOC103870788, LOC103858468, LOC103832833, LOC103827839, LOC103856844, LOC103861509, LOC103871270,
LOC103862401, LOC103836252, LOC103863456, LOC103858616, LOC103869761, LOC103862430, LOC103842345, LOC103858032, TRNAG-GCC, LOC103836120, LOC103833052, LOC103844763, LOC103828364, LOC103845247, LOC103841752, LOC103868636, LOC103845976, LOC103855392, LOC103855448, LOC103866425, LOC103869041, MIR5718, LOC103861481, LOC103831234, LOC103873298,
LOC103839234, LOC103871973, LOC103865489, LOC103868112, LOC103828950, LOC103866473, LOC103851838, LOC103865127, LOC103833129, LOC103865673, LOC103833617, LOC103856414, LOC103828456, LOC103866083, LOC103853556, LOC103843849, LOC103832773, LOC103846962, LOC103864690, LOC103832480, LOC103875135, LOC103869194, LOC103839073, LOC103866001, LOC103873235,
LOC103845496, LOC103859655, LOC103832115, LOC103863820, LOC103859334, LOC103830846, LOC103875092, LOC103833915, LOC103836804, LOC103850864, LOC103830819, LOC103851256, LOC103845526, LOC103852253, LOC103869147, LOC103847435, LOC103866251, LOC103839368, LOC103863772, LOC103832636, LOC103860423, LOC103872348, LOC103852646, LOC103869531, LOC103872099,
LOC103844248, LOC103866114, LOC103838228, LOC103871975, LOC103869530, LOC103852948, LOC103847270, LOC103844615, LOC103836305, LOC103834765, LOC103842299, LOC103866162, LOC103830556, LOC103858412, LOC103845894, LOC103856218, LOC103846776, LOC103839105, LOC103866109, LOC103828049, LOC103832057, LOC103836162, LOC103858360, LOC103873297, LOC103837200,
LOC103834359, LOC103841929, LOC103831140, LOC103868894, LOC103857029, LOC103843092, LOC103836800, LOC103857246, LOC103871361, LOC103857033, LOC103836119, LOC103870368, LOC103868018, LOC103842425, LOC103871617, LOC103844678, LOC103855550, LOC103867574, LOC103859575, LOC103855124, LOC103853791, LOC103840114, LOC103835164, LOC103874453, LOC103842428,
LOC103858992, LOC103832091, LOC103874360, LOC103832154, LOC103861555, LOC103841386, LOC103860983, LOC103831640, LOC103838485, LOC103834142, LOC103832917, LOC103830454, LOC103858615, LOC103871262, LOC103852580, LOC103862510, LOC103848637, LOC103857860, LOC103864373, LOC103862833, LOC103843166, LOC103840639, LOC103846806, LOC103837317, LOC103835839,
LOC103845721, LOC103840482, LOC103855123, LOC103832481, LOC103849842, LOC103835227, LOC103866434, LOC103843688, LOC103862152, LOC103873118, LOC103843344, LOC103865170, LOC103834830, LOC103838657, LOC103848174, LOC103863361, LOC103869665, LOC103871106, LOC103864408, LOC103851875, LOC103840937, LOC103833148, LOC103857264, LOC103870501, LOC103861525,
LOC103843167, LOC103870447, LOC103830905, LOC103854874, LOC103874945, LOC103846489, LOC103829616, LOC103873229, LOC103835678, LOC103839755, LOC103861640, LOC103862000, LOC103844261, LOC103841261, LOC103845744, LOC103854521, LOC103867583, LOC103829464, LOC103831122, LOC103844259, LOC103867143, LOC103873102, LOC103872657, LOC103837713, LOC103861932,
LOC103831396, LOC103850325, LOC103866528, LOC103855594, LOC103865655, LOC103868881, LOC103829556, LOC103842285, LOC103860657, LOC103249141, LOC103831816, LOC103861068, LOC103875440, LOC103874041, LOC103834282, LOC103860427, LOC103835527, LOC103852513, LOC103852230, LOC103836580, LOC103872448, LOC103867572, LOC103828079, LOC103832940, LOC103845336,
LOC103837000, LOC103829540, LOC103867173, LOC103873421, LOC103836501, LOC103874505
